FAD biosynthesis in Desulfonatronospira thiodismutans ASO3-1

Class: Cofactor biosynthesis. Proteins placed by automatic annotation (unreviewed entries).

Sub-pathway: FAD from FMN
Step 1 of 1: FAD synthase (EC 2.7.7.2); riboflavin kinase (EC 2.7.1.26). Genes: Dthio_PD0840 (D6SS40)
  FMN + ATP + H(+) = FAD + diphosphate [RHEA:17237]
  riboflavin + ATP = FMN + ADP + H(+) [RHEA:14357]
